IMP biosynthesis via salvage pathway in Crucibulum laeve

Class: Purine metabolism. Proteins placed by automatic annotation (unreviewed entries).

Other members. Genes: BDQ12DRAFT_691758 (A0A5C3LJK2)
